A KEGG organism pathway
Organism: Moraxella nonliquefaciens (Prokaryotes > Bacteria > other Gammaproteobacteria > Moraxella)
Genes are placed on KEGG's reference pathway by orthology. The organism may not use every step.
Only part of this genome's gene assignments is listed here.

Reactions:
  sn-Glycerol 3-phosphate => 1-Acyl-sn-glycerol 3-phosphate. sn-Glycerol 3-phosphate + Acyl-CoA <=> 1-Acyl-sn-glycerol 3-phosphate + CoA (R00851, EC 2.3.1.15). Catalysed by glycerol-3-phosphate O-acyltransferase: plsB (I6G26_10300).
  1,2-Diacyl-sn-glycerol => Triacylglycerol. Triacylglycerol + CoA <=> 1,2-Diacyl-sn-glycerol + Acyl-CoA (R02251, EC 2.3.1.20). Catalysed by wax synthase / diacylglycerol O-acyltransferase: I6G26_04945.

Name of this pathway: Glycerolipid metabolism - Moraxella nonliquefaciens
KEGG pathway mnn00561
Class: Metabolism > Lipid metabolism
